L-valine degradation in Chloropsis cyanopogon

Class: Amino-acid degradation. Proteins placed by automatic annotation (unreviewed entries).

Member: 3-hydroxyisobutyryl-CoA hydrolase (EC 3.1.2.4). Genes: Hibch (CHLCYA_R11557, A0A852B500)
  3-hydroxy-2-methylpropanoyl-CoA + H2O = 3-hydroxy-2-methylpropanoate + CoA + H(+) [RHEA:20888]
